Organism: Nostocoides jenkinsii Ben 74. Proteins placed by automatic annotation (unreviewed entries).

Sub-pathway: D-glyceraldehyde 3-phosphate and beta-D-fructose 6-phosphate from D-ribose 5-phosphate and D-xylulose 5-phosphate (non-oxidative stage)
Step 2 of 3: transaldolase (EC 2.2.1.2). Genes: tal (BN13_770005, A0A077MG98)
  D-sedoheptulose 7-phosphate + D-glyceraldehyde 3-phosphate = D-erythrose 4-phosphate + beta-D-fructose 6-phosphate [RHEA:17053]

Sub-pathway: D-ribulose 5-phosphate from D-glucose 6-phosphate (oxidative stage)
Step 1 of 3: glucose-6-phosphate dehydrogenase (NADP(+)) (EC 1.1.1.49); glucose-6-phosphate dehydrogenase [NAD(P)(+)] (EC 1.1.1.363). Genes: zwf (BN13_770006, A0A077MD80), zwf (BN13_810041, A0A077MFC4)
  D-glucose 6-phosphate + NADP(+) = 6-phospho-D-glucono-1,5-lactone + NADPH + H(+) [RHEA:15841]
Step 2 of 3: 6-phosphogluconolactonase (EC 3.1.1.31). Genes: pgl (BN13_770008, A0A077MB40)
  6-phospho-D-glucono-1,5-lactone + H2O = 6-phospho-D-gluconate + H(+) [RHEA:12556]

Pathway: pentose phosphate pathway (carbohydrate degradation) in Nostocoides jenkinsii Ben 74.
